Organism: Araneus ventricosus. Proteins placed by automatic annotation (unreviewed entries).

Member: tRNA(Phe) 7-[(3-amino-3-carboxypropyl)-4-demethylwyosine(37)-N(4)]-methyltransferase (EC 2.1.1.282). Genes: tyw3_0 (AVEN_38350_1, A0A4Y2GXE5), tyw3_2 (AVEN_223225_1, A0A4Y2JFH6), tyw3_2 (AVEN_223225_2, A0A4Y2JHQ2)
  4-demethyl-7-[(3S)-3-amino-3-carboxypropyl]wyosine(37) in tRNA(Phe) + S-adenosyl-L-methionine = 7-[(3S)-3-amino-3-carboxypropyl]wyosine(37) in tRNA(Phe) + S-adenosyl-L-homocysteine + H(+) [RHEA:36635]
Member: tRNA(Phe) {7-[3-amino-3-(methoxycarbonyl)propyl]wyosine(37)-N}-methoxycarbonyltransferase (EC 2.3.1.231); tRNA(Phe) [7-(3-amino-3-carboxypropyl)wyosine(37)-O]-methyltransferase (EC 2.1.1.290). Genes: Lcmt2 (AVEN_15094_1, A0A4Y2GBJ6)
  7-[(3S)-(3-amino-3-methoxycarbonyl)propyl]wyosine(37) in tRNA(Phe) + S-adenosyl-L-methionine + CO2 = wybutosine(37) in tRNA(Phe) + S-adenosyl-L-homocysteine + 2 H(+) [RHEA:37119]
  7-[(3S)-3-amino-3-carboxypropyl]wyosine(37) in tRNA(Phe) + S-adenosyl-L-methionine = 7-[(3S)-(3-amino-3-methoxycarbonyl)propyl]wyosine(37) in tRNA(Phe) + S-adenosyl-L-homocysteine [RHEA:36903]

Pathway: wybutosine-tRNA(Phe) biosynthesis (trna modification) in Araneus ventricosus.
